AMP biosynthesis via salvage pathway in Halorubrum saccharovorum

Class: Purine metabolism. Proteins placed by automatic annotation (unreviewed entries).

Sub-pathway: AMP from ADP
Step 1 of 1: adenylate kinase (EC 2.7.4.3). Genes: adk (FK85_17475, A0A081EWP4)
  AMP + ATP = 2 ADP [RHEA:12973]
